Organism: Ceratophyllum demersum
Source: MapMan bin assignment (PLAZA 5.0)

Transcriptional coactivator (1):
CDE01G0059

MapMan bin: External stimuli response > temperature > sensing and signalling
Identifier: 26.4.1
Parent bin: External stimuli response > temperature
Child terms with annotated genes: External stimuli response > temperature > sensing and signalling > transcriptional coactivator (HEMERA) (1)
